Butanoate metabolism in Phycicoccus dokdonensis DSM 22329
Subsystem of EMBL GEMs Phycicoccus dokdonensis DSM 22329, a genome-scale metabolic model of Phycicoccus dokdonensis DSM 22329. It holds 3 reactions and 2 genes.
The model file names no subsystems; reactions are grouped by the subsystem or pathway that their identifiers have in BiGG, VMH, KEGG or MetaCyc, so a group may be only a fragment of its pathway.

1. Acetoin dehydrogenase (ACTD), EC 1.1.1.303
   NAD+ + R Acetoin -> H+ + NADH + Diacetyl  (cytosol)
   Genes: WP_091788326.1

2. Acetoin dehydrogenase (ACTDa)
   NADP+ + R Acetoin -> H+ + NADPH + Diacetyl  (cytosol)
   Genes: WP_091788326.1

3. HCO3 equilibration reaction (HCO3E), EC 4.2.1.1
   CO2 + H2O <-> H+ + Bicarbonate  (cytosol)
   Genes: WP_091779949.1 (can also be spontaneous)